Organism: Corynebacterium wankanglinii. Proteins placed by automatic annotation (unreviewed entries).

Sub-pathway: XMP from IMP
Step 1 of 1: IMP dehydrogenase (EC 1.1.1.205). Genes: guaB (HMA55_02550, A0A7H0KB08)
  IMP + NAD(+) + H2O = XMP + NADH + H(+) [RHEA:11708]

Pathway: XMP biosynthesis via de novo pathway (purine metabolism) in Corynebacterium wankanglinii.
